Gluconeogenesis in Thalassospira xiamenensis M-5 DSM 17429

Genome GCF_000300235.2 (Alphaproteobacteria); 3 of 6 orthologous groups present.

- PpsA, Phosphoenolpyruvate synthase/pyruvate phosphate dikinase (COG0574; EC 2.7.9.1;EC 2.7.9.2): TH3_RS15565 (WP_007092416.1, 887 aa)
- PckA, Phosphoenolpyruvate carboxykinase, ATP-dependent (COG1866; EC 4.1.1.49): TH3_RS00560 (WP_007091840.1, 541 aa)
- SuhB, Archaeal fructose-1,6-bisphosphatase (COG0483; EC 3.1.3.11): TH3_RS04695 (WP_007090436.1, 272 aa), TH3_RS07115 (WP_037990894.1, 256 aa), TH3_RS09965 (WP_233421870.1, 273 aa), TH3_RS18845 (WP_007088800.1, 261 aa)
Not found in this genome: PckG (COG1274), Fbp (COG0158), FbpC (COG3855)
